Threonine biosynthesis in [Leptolyngbya] sp. PCC 7376

Genome GCF_000316605.1 (Cyanobacteriota); 3 of 3 orthologous groups present.

- ThrB, Homoserine kinase (COG0083; EC 2.7.1.39): LEPTO7376_RS22580 (WP_015136322.1, 307 aa)
- SrkA, Homoserine kinase (COG2334; EC 2.7.1.39): LEPTO7376_RS16345 (WP_225901111.1, 330 aa)
- ThrC, Threonine synthase (COG0498; EC 4.2.3.1): LEPTO7376_RS16365 (WP_015135262.1, 436 aa), LEPTO7376_RS22135 (WP_315861600.1, 369 aa)
